MapMan bin: Protein homeostasis > ubiquitin-proteasome system > ubiquitin-fold protein conjugation > CULLIN-based E3 ubiquitin ligase activities > CUL3-based E3 ubiquitin ligase complexes > BTB/POZ substrate adaptor component activities > substrate adaptor *(SETH6)
Species: Solanum tuberosum
Database: MapMan bin assignment (Mercator4 v7, UniTato)
Identifier: 19.2.2.12.4.2.10
Parent bin: Protein homeostasis > ubiquitin-proteasome system > ubiquitin-fold protein conjugation > CULLIN-based E3 ubiquitin ligase activities > CUL3-based E3 ubiquitin ligase complexes > BTB/POZ substrate adaptor component activities

Genes assigned to this bin (1):
- Soltu.DM.09G023040
